One subsystem of KBase model GCF_000496595.1, a genome-scale metabolic model of Candidatus Liberibacter americanus str. Sao Paulo: 5 reactions and 1 gene.
The model file names no subsystems; reactions are grouped by the subsystem or pathway that their identifiers have in BiGG, VMH, KEGG or MetaCyc, so a group may be only a fragment of its pathway.

- Succinyl-CoA + L-Homoserine => CoA + O-Succinyl-L-homoserine in the cytosol. Succinyl-CoA:L-homoserine O-succinyltransferase (EC 2.3.1.46), no gene assigned.
- H2S + O-Succinyl-L-homoserine => Succinate + Homocysteine in the cytosol. O4-succinyl-L-homoserine:hydrogen sulfide S-(3-amino-3-carboxypropyl)transferase (EC 2.5.1.-, 2.5.1.48), no gene assigned.
- Homocysteine + 5-Methyltetrahydrofolate => L-Methionine + Tetrahydrofolate in the cytosol. 5-Methyltetrahydrofolate:L-homocysteine S-methyltransferase (EC 2.1.1.13), no gene assigned.
- H2O + ATP + L-Methionine => Phosphate + PPi + S-Adenosyl-L-methionine + H+ in the cytosol. ATP:L-methionine S-adenosyltransferase (EC 2.5.1.6), encoded by LAM_RS00255.
- NH3 + Pyruvate + H+ + H2S => H2O + L-Cysteine in the cytosol. L-Cysteine hydrogen-sulfide-lyase (deaminating; pyruvate-forming) (EC 4.1.99.1, 4.4.1.1, 4.4.1.28), no gene assigned.

Subsystem: Cysteine and methionine metabolism